LPS lipid A biosynthesis in Maritimibacter alkaliphilus HTCC2654

Class: Bacterial outer membrane biogenesis. Proteins placed by automatic annotation (unreviewed entries).

Member: UDP-N-acetylglucosamine diphosphorylase (EC 2.7.7.23); glucosamine-1-phosphate N-acetyltransferase (EC 2.3.1.157). Genes: glmU (RB2654_01170, A3VI71)
  N-acetyl-alpha-D-glucosamine 1-phosphate + UTP + H(+) = UDP-N-acetyl-alpha-D-glucosamine + diphosphate [RHEA:13509]
  alpha-D-glucosamine 1-phosphate + acetyl-CoA = N-acetyl-alpha-D-glucosamine 1-phosphate + CoA + H(+) [RHEA:13725]
